Organism: Zea mays Oh7B
Source: MaizeGDB_E2P2_Oh7B E2P2 pathway table (computationally predicted pathway/genome database)

Steps:
1. IMP + H2O + NAD+ <=> XMP + NADH + H+ (EC 1.1.1.205)
   enzyme: IMP dehydrogenase, encoded by Zm00038ab058960, Zm00038ab061330, Zm00038ab061350, Zm00038ab090650, Zm00038ab194270, Zm00038ab217300
2. XMP + H2O + L-glutamine + ATP => 2 H+ + L-glutamate + GMP + diphosphate + AMP (EC 6.3.5.2)
   enzyme: GMP synthase (glutamine-hydrolyzing), encoded by Zm00038ab444940
3. ATP + GMP <=> ADP + GDP (EC 2.7.4.8)
   enzyme: guanylate kinase, encoded by Zm00038ab015880, Zm00038ab386340
4. ATP + GDP => ADP + GTP (EC 2.7.4.6)
   enzyme: nucleoside-diphosphate kinase, encoded by Zm00038ab024450, Zm00038ab083710, Zm00038ab185140, Zm00038ab304680, Zm00038ab329420, Zm00038ab353620, Zm00038ab385620, Zm00038ab431400

Genes (17): Zm00038ab058960, Zm00038ab061330, Zm00038ab061350, Zm00038ab090650, Zm00038ab194270, Zm00038ab217300, Zm00038ab444940, Zm00038ab015880, Zm00038ab386340, Zm00038ab024450, Zm00038ab083710, Zm00038ab185140, Zm00038ab304680, Zm00038ab329420, Zm00038ab353620, Zm00038ab385620, Zm00038ab431400

Pathway name: guanosine ribonucleotides de novo biosynthesis

Identifier: PWY-7221
Pathway class: Purine Riboucleotide De Novo Biosynthesis
Linked pathways: IMP -> Inosine-5'-phosphate Biosynthesis; GDP -> guanosine deoxyribonucleotides de novo biosynthesis I; GTP -> guanosine deoxyribonucleotides de novo biosynthesis II
Evidence in the reference record: experimental

Summary (from the reference record of this pathway):
The first purine nucleotide that is synthesized de novo is IMP. IMP is converted to XMP by the enzyme inosine 5'-monophosphate dehydrogenase, and the latter is converted to the first guanosine nucleotide, GMP, by the action of GMP synthetase, an enzyme that can use either glutamine or ammonia as substrate. GMP is phosphorylated to GDP and subsequently to GTP by the enzymes guanylate kinase and nucleoside diphosphate kinase, respectively. In bacterial systems genetic studies indicate that the majority of de novo purine biosynthetic genes are unlinked but may act as a single unit of regulation controlled by the `purR' repressor protein [PMID 2404765].
